L-proline biosynthesis in Billgrantia pellis

Class: Amino-acid biosynthesis. Proteins placed by automatic annotation (unreviewed entries).

Sub-pathway: L-glutamate 5-semialdehyde from L-glutamate
Step 1 of 2: glutamate 5-kinase (EC 2.7.2.11). Genes: proB (F0A17_09800, A0A7V7G0Y3)
  L-glutamate + ATP = L-glutamyl 5-phosphate + ADP [RHEA:14877]
Step 2 of 2: glutamate-5-semialdehyde dehydrogenase (EC 1.2.1.41). Genes: proA (F0A17_01190, A0A7V7KI05)
  L-glutamate 5-semialdehyde + phosphate + NADP(+) = L-glutamyl 5-phosphate + NADPH + H(+) [RHEA:19541]

Sub-pathway: L-proline from L-glutamate 5-semialdehyde
Step 1 of 1: pyrroline-5-carboxylate reductase (EC 1.5.1.2). Genes: proC (F0A17_17110, A0A7V7FZ25), proC (F0A17_17980, A0A7V7KGV5)
  L-proline + NAD(+) = (S)-1-pyrroline-5-carboxylate + NADH + 2 H(+) [RHEA:14105]
  L-proline + NADP(+) = (S)-1-pyrroline-5-carboxylate + NADPH + 2 H(+) [RHEA:14109]
